Organism: Leifsonia naganoensis. Proteins placed by automatic annotation (unreviewed entries).

Sub-pathway: L-valine from pyruvate
Step 1 of 4: acetolactate synthase (EC 2.2.1.6). Genes: HNR14_004095 (A0A853DXR6), HNR14_004096 (A0A853DZ73)
  2 pyruvate + H(+) = (2S)-2-acetolactate + CO2 [RHEA:25249]
Step 2 of 4: ketol-acid reductoisomerase (NADP(+)) (EC 1.1.1.86); ketol-acid reductoisomerase [NAD(P)(+)] (EC 1.1.1.383). Genes: ilvC (HNR14_004094, A0A853DW76)
  (2R)-2,3-dihydroxy-3-methylbutanoate + NADP(+) = (2S)-2-acetolactate + NADPH + H(+) [RHEA:22068]
  (2R,3R)-2,3-dihydroxy-3-methylpentanoate + NADP(+) = (S)-2-ethyl-2-hydroxy-3-oxobutanoate + NADPH + H(+) [RHEA:13493]
Step 3 of 4: dihydroxy-acid dehydratase (EC 4.2.1.9). Genes: ilvD (HNR14_002189, A0A853DP96), ilvD (HNR14_004097, A0A853DT61)
  (2R,3R)-2,3-dihydroxy-3-methylpentanoate = (S)-3-methyl-2-oxopentanoate + H2O [RHEA:27694]
  (2R)-2,3-dihydroxy-3-methylbutanoate = 3-methyl-2-oxobutanoate + H2O [RHEA:24809]
Step 4 of 4: branched-chain-amino-acid transaminase (EC 2.6.1.42). Genes: HNR14_004085 (A0A853DXQ8)
  L-isoleucine + 2-oxoglutarate = (S)-3-methyl-2-oxopentanoate + L-glutamate [RHEA:24801]
  L-valine + 2-oxoglutarate = 3-methyl-2-oxobutanoate + L-glutamate [RHEA:24813]
  L-leucine + 2-oxoglutarate = 4-methyl-2-oxopentanoate + L-glutamate [RHEA:18321]

Pathway: L-valine biosynthesis (amino-acid biosynthesis) in Leifsonia naganoensis.
